# Chromatin organisation > post-translational histone modification > histone lysine methylation > COMPASS histone trimethylation complex

Organism: Prasinoderma coloniale
Source: MapMan bin assignment (PLAZA 5.0)

Chromatin organisation > post-translational histone modification > histone lysine methylation > COMPASS histone trimethylation complex > component ASH2 (1):
- PRCOL_00001849

Chromatin organisation > post-translational histone modification > histone lysine methylation > COMPASS histone trimethylation complex > component RBL (1):
- PRCOL_00000885

Chromatin organisation > post-translational histone modification > histone lysine methylation > COMPASS histone trimethylation complex > component WDR5 (1):
- PRCOL_00005022

Identifier: 12.3.3.1
Parent bin: Chromatin organisation > post-translational histone modification > histone lysine methylation
Child terms with annotated genes: Chromatin organisation > post-translational histone modification > histone lysine methylation > COMPASS histone trimethylation complex > component ASH2 (1); Chromatin organisation > post-translational histone modification > histone lysine methylation > COMPASS histone trimethylation complex > component RBL (1); Chromatin organisation > post-translational histone modification > histone lysine methylation > COMPASS histone trimethylation complex > component WDR5 (1)
